Phospholipid metabolism in Vespula pensylvanica

Class: Lipid metabolism. Proteins placed by automatic annotation (unreviewed entries).

Other members. Genes: H0235_002743 (A0A834PAM0), H0235_001623 (A0A834UHQ6)
